AGORA2 Acidaminococcus intestini RyC MR95: Vitamin B6 metabolism
Organism: Acidaminococcus intestini RyC MR95
7 reactions and 11 genes.

- D-Erythrose 4-phosphate + H2O + NAD+ ⇌ 4-Phospho-D-erythronate + 2 H+ + NADH in the cytosol. Erythrose 4-phosphate dehydrogenase (EC 1.2.1.72), encoded by 568816.4.1441.peg.
- 4-Phospho-D-erythronate + NAD+ ⇌ H+ + NADH + 2-Oxo-3-hydroxy-4-phosphobutanoate in the cytosol. Erythronate 4-phosphate (4per) dehydrogenase (EC 1.1.1.290), encoded by 568816.4.1524_4.peg or 568816.4.2324_4.peg or 568816.4.621_4.peg or 568816.4.841_4.peg.
- L-glutamate + 2-Oxo-3-hydroxy-4-phosphobutanoate ⇌ 2-Oxoglutarate + O-Phospho-4-hydroxy-L-threonine in the cytosol. O-Phospho-4-hydroxy-L-threonine:2-oxoglutarate aminotransferase (EC 2.6.1.52), encoded by 568816.4.242.peg.
- H2O + O-Phospho-4-hydroxy-L-threonine → 4-Hydroxy-L-threonine + phosphate in the cytosol. 4-Hydroxy-L-threonine synthase (EC 4.2.3.1), encoded by 568816.8.peg.743.
- ATP + Pyridoxamine → ADP + H+ + Pyridoxamine 5-phosphate in the cytosol. Pyridoxamine Kinase (EC 2.7.1.35), encoded by 568816.8.peg.736 or 568816.8.peg.856.
- ATP + Pyridoxal → ADP + H+ + Pyridoxal 5-phosphate in the cytosol. Pyridoxal Kinase (EC 2.7.1.35), encoded by 568816.4.723_11.peg or 568816.4.843_11.peg.
- ATP + Pyridoxine → ADP + H+ + Pyridoxine 5-phosphate in the cytosol. Pyridoxine Kinase (EC 2.7.1.35), encoded by 568816.8.peg.736 or 568816.8.peg.856.